Limonene and pinene degradation - Escherichia marmotae
KEGG pathway ema00903
Organism: Escherichia marmotae (Prokaryotes > Bacteria > Enterobacteria > Escherichia)
Derived from the reference map by orthology, which does not show that the pathway is active here.
Class: Metabolism > Metabolism of terpenoids and polyketides

Genes:
- fadB (C1192_16285): fatty acid oxidation complex subunit alpha FadB [K01825; EC 1.1.1.35, 4.2.1.17, 5.1.2.3, 5.3.3.8]
- fadJ (C1192_00075): fatty acid oxidation complex subunit alpha FadJ [K01782; EC 1.1.1.35, 4.2.1.17, 5.1.2.3]
